Organism: Planococcus donghaensis. Proteins placed by automatic annotation (unreviewed entries).

Sub-pathway: L-alanine and anthranilate from L-kynurenine
Step 1 of 1: kynureninase (EC 3.7.1.3). Genes: kynU (BCM40_11335, A0A1C7EJK8)
  3-hydroxy-L-kynurenine + H2O = 3-hydroxyanthranilate + L-alanine + H(+) [RHEA:25143]
  L-kynurenine + H2O = anthranilate + L-alanine + H(+) [RHEA:16813]

Pathway: L-kynurenine degradation (amino-acid degradation) in Planococcus donghaensis.
